AGORA2 Eggerthella lenta CC75D52: Nucleotide salvage pathway
Organism: Eggerthella lenta CC75D52
3 reactions and 6 genes.

1. Guanine Phosphoribosyltransferase (GUAPRT), EC 2.4.2.22, 2.4.2.7, 2.4.2.8
   Guanine + 5-Phospho-alpha-D-ribose 1-diphosphate -> GMP + Diphosphate  (cytosol)
   Genes: Eggerthella_lenta_CC75D52.CDS.1044_CDS or Eggerthella_lenta_CC75D52.CDS.1044

2. Hypoxanthine Phosphoribosyltransferase (Hypoxanthine) (HXPRT), EC 2.4.2.8
   Hypoxanthine + 5-Phospho-alpha-D-ribose 1-diphosphate -> IMP + Diphosphate  (cytosol)
   Genes: Eggerthella_lenta_CC75D52.CDS.1044_CDS or Eggerthella_lenta_CC75D52.CDS.1044

3. uracil phosphoribosyltransferase (UPPRT), EC 2.4.2.9
   5-Phospho-alpha-D-ribose 1-diphosphate + uracil -> Diphosphate + UMP  (cytosol)
   Genes: (Eggerthella_lenta_CC75D52.CDS.1823_CDS or Eggerthella_lenta_CC75D52.CDS.1823) and (Eggerthella_lenta_CC75D52.CDS.1823 or Eggerthella_lenta_CC75D52.CDS.1823_CDS or Eggerthella_lenta_CC75D52.CDS.483_CDS or Eggerthella_lenta_CC75D52.CDS.483)